L-threonine biosynthesis in Proteiniphilum saccharofermentans

Class: Amino-acid biosynthesis. Proteins placed by automatic annotation (unreviewed entries).

Sub-pathway: L-threonine from L-aspartate
Step 1 of 5: aspartate kinase (EC 2.7.2.4); homoserine dehydrogenase (EC 1.1.1.3). Genes: thrA (PSM36_0078, A0A1R3T5T1)
  L-aspartate + ATP = 4-phospho-L-aspartate + ADP [RHEA:23776]
  L-homoserine + NAD(+) = L-aspartate 4-semialdehyde + NADH + H(+) [RHEA:15757]
  L-homoserine + NADP(+) = L-aspartate 4-semialdehyde + NADPH + H(+) [RHEA:15761]
Step 2 of 5: aspartate-semialdehyde dehydrogenase (EC 1.2.1.11). Genes: asd (PSM36_0289, A0A1R3T6C4)
  L-aspartate 4-semialdehyde + phosphate + NADP(+) = 4-phospho-L-aspartate + NADPH + H(+) [RHEA:24284]
Step 5 of 5: threonine synthase (EC 4.2.3.1). Genes: thrC (PSM36_0076, A0A1R3SYM7)
  O-phospho-L-homoserine + H2O = L-threonine + phosphate [RHEA:10840]
